1,4-dihydroxy-2-naphthoate biosynthesis in Halorubrum trapanicum

Class: Quinol/quinone metabolism. Proteins placed by automatic annotation (unreviewed entries).

Sub-pathway: 1,4-dihydroxy-2-naphthoate from chorismate
Step 2 of 7: 2-succinyl-5-enolpyruvyl-6-hydroxy-3-cyclohexene-1-carboxylic-acid synthase (EC 2.2.1.9). Genes: menD (J2744_000361, A0A8J7UL56)
  isochorismate + 2-oxoglutarate + H(+) = 5-enolpyruvoyl-6-hydroxy-2-succinyl-cyclohex-3-ene-1-carboxylate + CO2 [RHEA:25593]
Step 4 of 7: o-succinylbenzoate synthase (EC 4.2.1.113). Genes: menC (J2744_002847, A0A8J7UR17)
  (1R,6R)-6-hydroxy-2-succinyl-cyclohexa-2,4-diene-1-carboxylate = 2-succinylbenzoate + H2O [RHEA:10196]
Step 6 of 7: 1,4-dihydroxy-2-naphthoyl-CoA synthase (EC 4.1.3.36). Genes: menB (J2744_001888, A0A8J7R8I1)
  2-succinylbenzoyl-CoA + H(+) = 1,4-dihydroxy-2-naphthoyl-CoA + H2O [RHEA:26562]
